tRNA modification in Kocuria rhizophila DC2201

Genome GCF_000010285.1 (Actinomycetota); 25 of 67 orthologous groups present.

- DusA, tRNA-dihydrouridine synthase (COG0042; EC 1.3.1.91): KRH_RS08105 (WP_012398713.1, 394 aa)
- MiaA, tRNA A37 N6-isopentenylltransferase MiaA (COG0324; EC 2.5.1.75): KRH_RS07780 (WP_012398649.1, 313 aa)
- MiaB, tRNA A37 methylthiotransferase MiaB (COG0621; EC 2.8.4.3): KRH_RS07785 (WP_012398650.1, 513 aa)
- TsaB, tRNA A37 threonylcarbamoyladenosine modification protein TsaB (COG1214): KRH_RS03225 (WP_041297301.1, 227 aa)
- TsaC, tRNA A37 threonylcarbamoyladenosine synthetase subunit TsaC/SUA5/YrdC (COG0009; EC 2.7.7.87): KRH_RS04690 (WP_012398038.1, 354 aa)
- TsaD, tRNA A37 threonylcarbamoyltransferase TsaD (COG0533; EC 2.3.1.234): KRH_RS03235 (WP_012397740.1, 360 aa)
- TsaE, tRNA A37 threonylcarbamoyladenosine biosynthesis protein TsaE (COG0802): KRH_RS12590 (WP_226905950.1, 202 aa)
- TrmB, tRNA G46 N7-methylase TrmB (COG0220; EC 2.1.1.33): KRH_RS01940 (WP_226905774.1, 325 aa)
- TrmD, tRNA G37 N-methylase TrmD (COG0336; EC 2.1.1.228): KRH_RS05175 (WP_012398133.1, 331 aa)
- MnmA, tRNA U34 2-thiouridine synthase MnmA/TrmU, contains the PP-loop ATPase domain (COG0482; EC 2.8.1.13): KRH_RS04245 (WP_012397945.1, 383 aa)
- PcnB, tRNA nucleotidyltransferase/poly(A) polymerase (COG0617; EC 2.7.7.72): KRH_RS11565 (WP_172599349.1, 474 aa)
- Gcd14, tRNA A58 N-methylase Trm61 (COG2519; EC 2.1.1.220): KRH_RS06805 (WP_012398457.1, 417 aa)
- SpoU, tRNA G18 (ribose-2'-O)-methylase SpoU (COG0566; EC 2.1.1.34): KRH_RS00925 (WP_050738085.1, 223 aa), KRH_RS06120 (WP_012398315.1, 275 aa), KRH_RS07700 (WP_012398632.1, 316 aa), KRH_RS09220 (WP_012398936.1, 322 aa)
- TadA, tRNA(Arg) A34 adenosine deaminase TadA (COG0590; EC 3.5.4.33): KRH_RS01530 (WP_012397391.1, 158 aa), KRH_RS10595 (WP_041297428.1, 164 aa)
- RluF, tRNA(Tyr)-35 pseudouridylate synthase RluF (COG1187): KRH_RS07480 (WP_012398591.1, 368 aa)
- Tgt, Queuine/archaeosine tRNA-ribosyltransferase (COG0343; EC 2.4.2.29): KRH_RS01430 (WP_041297266.1, 428 aa)
- TilS, tRNA(Ile)-lysidine synthase TilS/MesJ or tRNA-C32 2-thiocytidine synthase TtcA (COG0037; EC 6.3.4.19;EC 2.8.1.-): KRH_RS09550 (WP_226905838.1, 348 aa)
- Trm4, tRNA-C34 or C48 C5-methylase Trm4/Trm9 (COG0144; EC:2.1.1.229;EC 2.1.1.-): KRH_RS05700 (WP_012398234.1, 553 aa)
- TrmA, tRNA/tmRNA/rRNA uracil-C5-methylase, TrmA/RlmC/RlmD family (COG2265; EC 2.1.1.35;EC 2.1.1.189;EC 2.1.1.190): KRH_RS06940 (WP_012398484.1, 478 aa), KRH_RS10055 (WP_012399101.1, 378 aa)
- CmoM, tRNA-U34 5-carboxymethoxyuridine methylase CmoM (COG2227; EC:2.1.1.-): KRH_RS03715 (WP_012397838.1, 248 aa), KRH_RS10020 (WP_012399094.1, 199 aa)
- TapT, tRNA-U47 aminocarboxypropyltransferase TapT (COG1187; EC:2.5.1.25): KRH_RS07480 (WP_012398591.1, 368 aa)
- TrmL, tRNA(Leu) C34 or U34 (ribose-2'-O)-methylase TrmL, contains SPOUT domain (COG0219; EC 2.1.1.207): KRH_RS04235 (WP_012397943.1, 154 aa)
- TrmR, tRNA 5-hydroxyU34 O-methylase TrmR/YrrM (COG4122; EC 2.1.1.-): KRH_RS04030 (WP_012397903.1, 210 aa)
- TruA, tRNA-U38,U39,U40 pseudouridine synthase TruA (COG0101; EC 5.4.99.12): KRH_RS03120 (WP_012397717.1, 331 aa)
- TruB, tRNA-U55 pseudouridine synthase TruB (COG0130; EC 5.4.99.25): KRH_RS07885 (WP_012398670.1, 379 aa)
Not found in this genome: MiaE (COG4445), TcdA (COG1179), Bud32 (COG3642), Pcc1 (COG2892), Trm11 (COG1041), MnmC (COG4121), MnmE (COG0486), MnmG (COG0445), QueA (COG0809), QueC (COG0603), QueD (COG0720), QueE (COG0602), QueFC (COG0780), QueG (COG1600), CCA1 (COG1746), Cgi121 (COG1617), Pus10 (COG1258), SEN2 (COG1676), SelU (COG2603), Tan1 (COG1818), Thg1 (COG4021), TiaS (COG1571), TmcA (COG1444), TmcAL (COG1323), Trl1 (COG5324), Trm5 (COG2520), Trm7 (COG0293), TrmFO (COG1206), TrmJ (COG0565), Dcm (COG0270), CmoB (COG0500), TrmK (COG2384), TrmN6 (COG4123), TrmO (COG1720), TrmY (COG1901), Trm1 (COG1867), Trm10 (COG2419), Trm14 (COG0116), TruD (COG0585), Tyw1 (COG0731), Tyw3 (COG1590),  (COG2117)
